RNA polymerase in Halobacteriovorax marinus SJ

Genome GCF_000210915.2 (Bdellovibrionota); 8 of 16 orthologous groups present.

- RpoA, DNA-directed RNA polymerase, alpha subunit/40 kD subunit (COG0202): BMS_RS15615 (WP_014245792.1, 337 aa)
- RpoB, DNA-directed RNA polymerase, beta subunit/140 kD subunit (COG0085): BMS_RS15785 (WP_044557723.1, 1375 aa)
- RpoC, DNA-directed RNA polymerase, beta' subunit/160 kD subunit (COG0086): BMS_RS15780 (WP_014245825.1, 1375 aa)
- RpoD, DNA-directed RNA polymerase, sigma subunit (sigma70/sigma32) (COG0568): BMS_RS01965 (WP_267890264.1, 463 aa), BMS_RS07180 (WP_052590610.1, 342 aa)
- RpoE, DNA-directed RNA polymerase specialized sigma subunit, sigma24 family (COG1595): BMS_RS04440 (WP_044557283.1, 170 aa), BMS_RS14280 (WP_044557655.1, 174 aa), BMS_RS16520 (WP_014242771.1, 176 aa), BMS_RS16970 (WP_014244613.1, 193 aa)
- RpoN, DNA-directed RNA polymerase specialized sigma subunit, sigma54 homolog (COG1508): BMS_RS12725 (WP_014245228.1, 490 aa)
- RpoZ, DNA-directed RNA polymerase, subunit K/omega (COG1758): BMS_RS00735 (WP_014242874.1, 70 aa)
- FliA, DNA-directed RNA polymerase specialized sigma subunit (COG1191): BMS_RS02765 (WP_014243263.1, 260 aa)
Not found in this genome: RpoE (COG3343), RpoEps (COG5503), RpoF (COG1460), RPB5 (COG2012), RPB7 (COG1095), RPB9 (COG1594), RPB11 (COG1761), RPC10 (COG1996)
